Flagellar assembly - Qipengyuania algicola
KEGG pathway qid02040
Organism: Qipengyuania algicola (Prokaryotes > Bacteria > Alphaproteobacteria > Qipengyuania)
Genes are placed on KEGG's reference pathway by orthology. The organism may not use every step.
Only part of this genome's gene assignments is listed here.
Class: Cellular Processes > Cell motility

## Genes
rpoN (ACFCW2_06460): RNA polymerase sigma-54 factor [K03092]
